Glycerolipid metabolism in unclassified Lachnospiraceae (metagenomic species pangenome msp_1010)
Subsystem of Gut microbiome atlas model msp_1010, a genome-scale metabolic model of unclassified Lachnospiraceae (metagenomic species pangenome msp_1010). It holds 11 reactions.
The model file names no subsystems; reactions are grouped by the subsystem or pathway that their identifiers have in BiGG, VMH, KEGG or MetaCyc, so a group may be only a fragment of its pathway.

1. Glycerol:NAD+ oxidoreductase (rxn00762), EC 1.1.1.6
   NADH + H+ + Glycerone => NAD + Glycerol  (cytosol)

2. Glycerol:NAD+ oxidoreductase (rxn00763), EC 1.1.1.1, 1.1.1.2, 1.1.1.21, 1.1.1.72
   NADH + H+ + D-Glyceraldehyde => NAD + Glycerol  (cytosol)

3. Glycerol:NADP+ oxidoreductase (rxn00765), EC 1.1.1.1, 1.1.1.2, 1.1.1.21, 1.1.1.72
   NADPH + H+ + D-Glyceraldehyde => NADP + Glycerol  (cytosol)

4. D-Glyceraldehyde:NAD+ oxidoreductase (rxn01286), EC 1.2.1.3
   H2O + NAD + D-Glyceraldehyde => NADH + 2 H+ + Glycerate  (cytosol)

5. acyl-CoA:sn-glycerol-3-phosphate 1-O-acyltransferase (rxn05901), EC 2.3.1.15
   Glycerol-3-phosphate + Acyl-CoA => CoA + 1-Acyl-sn-glycerol 3-phosphate  (cytosol)

6. 1-acylglycerol-3-phosphate O-acyltransferase (rxn06140), EC 2.3.1.51
   1-Acyl-sn-glycerol 3-phosphate + Acyl-CoA => CoA + 1,2-diacyl-sn-glycerol 3-phosphate  (cytosol)

7. Phosphatidylglycerol:membrane-derived-oligosaccharide-D-glucose (rxn06850), EC 2.7.8.20
   Phosphatidylglycerol + Diglucosyl-diacylglycerol <=> 1,2-Diacyl-sn-glycerol + Glycerophosphoglycoglycerolipid  (cytosol)

8. ATP:1,2-diacylglycerol 3-phosphotransferase (rxn06139), EC 2.7.1.107
   ATP + 1,2-Diacyl-sn-glycerol => ADP + 1,2-diacyl-sn-glycerol 3-phosphate  (cytosol)

9. 1,2-Diacyl-sn-glycerol acylhydrolase (rxn06217), EC 3.1.1.3, 3.1.1.79
   H2O + 1,2-Diacyl-sn-glycerol => Carboxylic acid + H+ + Glyceride  (cytosol)

10. UDP-sulfoquinovose:diacylglycerol alpha-D-sulfoquinovosyltransferase (rxn07172), EC 2.4.1.-
   UDP-6-sulfoquinovose + 1,2-Diacyl-sn-glycerol <=> UDP + SQDG  (cytosol)

11. Digalactosyl-diacylglycerol galactohydrolase (rxn11609), EC 3.2.1.22
   H2O + DGDG => Galactose + MGDG  (cytosol)